One subsystem of EMBL GEMs Arthrobacter subterraneus NP 1H, a genome-scale metabolic model of Arthrobacter subterraneus NP 1H: 5 reactions and 2 genes.
The model file names no subsystems; reactions are grouped by the subsystem or pathway that their identifiers have in BiGG, VMH, KEGG or MetaCyc, so a group may be only a fragment of its pathway.

1. DCPDPS
   Farnesyl diphosphate + 7 Isopentenyl diphosphate -> 7 Diphosphate + (E,E,E,E,E,E,E,Z,Z) Decaprenyl diphosphate  (cytosol)

2. UDPDPS2
   Isopentenyl diphosphate + (E,E,E,E,E,E,E,Z,Z) Decaprenyl diphosphate -> Diphosphate + Undecaprenyl diphosphate  (cytosol)
   Genes: WP_026544037.1

3. Decaprenyl synthase, EC 2.5.1.91
   Farnesyl diphosphate + 7 Isopentenyl diphosphate -> 7 Diphosphate + All trans Decaprenyl diphosphate  (cytosol)

4. Undecaprenyl-diphosphate synthase
   Isopentenyl diphosphate + All trans Decaprenyl diphosphate -> Diphosphate + Undecaprenyl diphosphate  (cytosol)
   Genes: WP_026544037.1

5. 2C-methyl-D-erythritol 2,4 cyclodiphosphate dehydratase
   2-C-methyl-D-erythritol 2,4-cyclodiphosphate + H+ -> 1-hydroxy-2-methyl-2-(E)-butenyl 4-diphosphate + H2O  (cytosol)
   Genes: WP_026545447.1

Genes: WP_026545447.1, WP_026544037.1

Subsystem: Polyprenyl Metabolism